# Propanoate metabolism - Mariniflexile rhizosphaerae
KEGG pathway marf00640
Organism: Mariniflexile rhizosphaerae (Prokaryotes > Bacteria > Bacteroidota > Mariniflexile)
The steps and any description are KEGG's general ones. This genome's genes are matched to them by orthology.
Class: Metabolism > Carbohydrate metabolism

Propanoyl-CoA metabolism, propanoyl-CoA => succinyl-CoA (module M00741, partly present):
Step 1: Propanoyl-CoA => (S)-Methylmalonyl-CoA. Reaction R01859. No gene is listed for this step.
Step 2: (S)-Methylmalonyl-CoA <=> (R)-Methylmalonyl-CoA. (R)-Methylmalonyl-CoA <=> (S)-Methylmalonyl-CoA (R02765, EC 5.1.99.1). Catalysed by methylmalonyl-CoA/ethylmalonyl-CoA epimerase: CJ739_1590.
Step 3: (R)-Methylmalonyl-CoA <=> Succinyl-CoA (R00833, EC 5.4.99.2). Catalysed by methylmalonyl-CoA mutase: CJ739_2362, CJ739_2364.

Further reactions:
(Z)-But-2-ene-1,2,3-tricarboxylate <=> (2S,3R)-3-Hydroxybutane-1,2,3-tricarboxylate. (2S,3R)-3-Hydroxybutane-1,2,3-tricarboxylate <=> (Z)-But-2-ene-1,2,3-tricarboxylate + H2O (R04425, EC 4.2.1.99). Catalysed by aconitate hydratase 2 / 2-methylisocitrate dehydratase: CJ739_2884; aconitate hydratase A / 2-methylisocitrate dehydratase: CJ739_2885.
Propanoyl-CoA <=> Propionyladenylate. Propionyladenylate + CoA <=> AMP + Propanoyl-CoA (R00926, EC 6.2.1.1). Catalysed by acetyl-CoA synthetase: CJ739_3826.
Propionyladenylate <=> Propanoate. ATP + Propanoate <=> Diphosphate + Propionyladenylate (R01354, EC 6.2.1.1). Catalysed by acetyl-CoA synthetase: CJ739_3826.
Propanoyl phosphate <=> Propanoyl-CoA. Propanoyl-CoA + Orthophosphate <=> Propanoyl phosphate + CoA (R00921, EC 2.3.1.8). Catalysed by phosphate acetyltransferase: CJ739_2141.
Thiamin diphosphate + 2-Oxobutanoate => 2-(alpha-Hydroxypropyl)thiamine diphosphate. 2-Oxobutanoate + Thiamin diphosphate <=> 2-(alpha-Hydroxypropyl)thiamine diphosphate + CO2 (R10996, EC 1.2.4.4). Catalysed by 2-oxoisovalerate dehydrogenase E1 component: CJ739_3508.
2-(alpha-Hydroxypropyl)thiamine diphosphate + Enzyme N6-(lipoyl)lysine <=> Enzyme N6-(S-propyldihydrolipoyl)lysine + Thiamin diphosphate (R10997, EC 1.2.4.4). Catalysed by 2-oxoisovalerate dehydrogenase E1 component: CJ739_3508.
Enzyme N6-(dihydrolipoyl)lysine => Enzyme N6-(lipoyl)lysine. Enzyme N6-(dihydrolipoyl)lysine + NAD+ <=> Enzyme N6-(lipoyl)lysine + NADH + H+ (R07618, EC 1.8.1.4). Catalysed by dihydrolipoyl dehydrogenase: CJ739_2942, CJ739_3955.
Propanoate <=> Propanoyl phosphate. ATP + Propanoate <=> ADP + Propanoyl phosphate (R01353, EC 2.7.2.1). Catalysed by acetate kinase: CJ739_2140.
Acetyl-CoA => Malonyl-CoA. ATP + Acetyl-CoA + HCO3- <=> ADP + Orthophosphate + Malonyl-CoA (R00742, EC 6.4.1.2). Catalysed by acetyl-CoA carboxylase, biotin carboxylase subunit: CJ739_1613; acetyl-CoA carboxylase carboxyl transferase subunit alpha: CJ739_44; acetyl-CoA carboxylase carboxyl transferase subunit beta: CJ739_577; acetyl-CoA carboxylase biotin carboxyl carrier protein: CJ739_1612.
Succinate <=> Succinyl-CoA. ATP + Succinate + CoA <=> ADP + Orthophosphate + Succinyl-CoA (R00405, EC 6.2.1.5). Catalysed by succinyl-CoA synthetase alpha subunit: CJ739_3458; succinyl-CoA synthetase beta subunit: CJ739_2817.
